A KEGG organism pathway
Organism: Agrilus planipennis (emerald ash borer) (Eukaryotes > Animals > Insects > Coleoptera)
Derived from the reference map by orthology, which does not show that the pathway is active here.

[Reaction sequence 1]
1. L-Glutamate => gamma-L-Glutamyl-L-cysteine. ATP + L-Glutamate + L-Cysteine <=> ADP + Orthophosphate + gamma-L-Glutamyl-L-cysteine (R00894, EC 6.3.2.2). Catalysed by glutamate---cysteine ligase catalytic subunit: 108741855, 108733032; glutamate---cysteine ligase regulatory subunit: Gclm (108737047).
2. gamma-L-Glutamyl-L-cysteine => Glutathione. ATP + gamma-L-Glutamyl-L-cysteine + Glycine <=> ADP + Orthophosphate + Glutathione (R00497, EC 6.3.2.3). Catalysed by glutathione synthase: 108739162, 112905505.

[Further reactions]
  gamma-L-Glutamyl-L-cysteine => L-Cysteine + 5-Oxoproline. gamma-L-Glutamyl-L-cysteine <=> 5-Oxoproline + L-Cysteine (R02743, EC 4.3.2.9). Catalysed by gamma-glutamylcyclotransferase: 108734187, 108732401.
  5-Oxoproline => L-Glutamate. ATP + 5-Oxoproline + 2 H2O <=> ADP + Orthophosphate + L-Glutamate (R00251, EC 3.5.2.9). Catalysed by 5-oxoprolinase (ATP-hydrolysing): 108742395.
  Glutathione => Glutathione disulfide. Hydrogen peroxide + 2 Glutathione <=> Glutathione disulfide + 2 H2O (R00274, EC 1.11.1.9). Catalysed by glutathione peroxidase: 108737068.
  Glutathione => Cys-Gly + L-Glutamate. Glutathione + H2O <=> Cys-Gly + L-Glutamate (R00494, EC 3.4.19.13). Catalysed by gamma-glutamyltranspeptidase / glutathione hydrolase: 108738962, 112904053; gamma-glutamyltranspeptidase / glutathione hydrolase / leukotriene-C4 hydrolase: 108732845, 108732833.
  Cys-Gly => Glycine + L-Cysteine. Cys-Gly + H2O <=> L-Cysteine + Glycine (R00899, EC 3.4.11.1, 3.4.11.2). Catalysed by leucyl aminopeptidase: 108739872, 108739133, 108739134; aminopeptidase N: 112904484, 112904580, 108742982, 112903927, 108743921, superdeath (108734678), 108737916, 108742143, 108743359, 108743793, 108734697.
  Glutathione + L-Amino acid => (5-L-Glutamyl)-L-amino acid + Cys-Gly. Glutathione + L-Amino acid <=> Cys-Gly + (5-L-Glutamyl)-L-amino acid (R01262, EC 2.3.2.2). Catalysed by gamma-glutamyltranspeptidase / glutathione hydrolase: 108738962, 112904053; gamma-glutamyltranspeptidase / glutathione hydrolase / leukotriene-C4 hydrolase: 108732845, 108732833.
  (5-L-Glutamyl)-L-amino acid <=> 5-Oxoproline + L-Amino acid (R03749, EC 4.3.2.9). Catalysed by gamma-glutamylcyclotransferase: 108734187, 108732401.
  Glutathione => Glutathione disulfide. Lipid hydroperoxide + 2 Glutathione <=> Lipid + Glutathione disulfide + 2 H2O (R03167, EC 1.11.1.12). Catalysed by phospholipid-hydroperoxide glutathione peroxidase: 112906260, 108737053, 108737061, 108737077, 108732800.
  RX + Glutathione => R-S-Glutathione. RX + Glutathione <=> Halide + R-S-Glutathione (R03522, EC 2.5.1.18). Catalysed by glutathione S-transferase: 108742618, 112905556, 108743980, 108735682, gfzf (108734685), 108739323, Mgstl (108742575), GstE8 (108742619), 108742624, 108742625, 108742627, 108743191, 108732753, 108743348; prostaglandin-H2 D-isomerase / glutathione transferase: 108743270, GstS1 (108743271), 108743278, 108744747.
  R-S-Glutathione => R-S-Cysteinylglycine + L-Glutamate. R-S-Glutathione + H2O <=> R-S-Cysteinylglycine + L-Glutamate (R03916, EC 2.3.2.2). Catalysed by gamma-glutamyltranspeptidase / glutathione hydrolase: 108738962, 112904053; gamma-glutamyltranspeptidase / glutathione hydrolase / leukotriene-C4 hydrolase: 108732845, 108732833.
  R-S-Cysteinylglycine => S-Substituted L-cysteine + Glycine. R-S-Cysteinylglycine + H2O <=> S-Substituted L-cysteine + Glycine (R04951, EC 3.4.11.1, 3.4.11.2). Catalysed by leucyl aminopeptidase: 108739872, 108739133, 108739134; aminopeptidase N: 112904484, 112904580, 108742982, 112903927, 108743921, superdeath, 108737916, 108742143, 108743359, 108743793, 108734697.
  Glutathione <=> Cys-Gly + 5-Oxoproline (R11861, EC 4.3.2.7). Catalysed by glutathione-specific gamma-glutamylcyclotransferase: 108740520, 108741278.
  Glutathione => Glutathione disulfide. 2 Glutathione + ROOH <=> Glutathione disulfide + H2O + ROH (R12578, EC 1.11.1.27). Catalysed by peroxiredoxin 6: 108740239.
  Spermidine => Spermine. S-Adenosylmethioninamine + Spermidine <=> 5'-Methylthioadenosine + Spermine (R02869, EC 2.5.1.22). Catalysed by spermine synthase: 108734563.
  Tryparedoxin => Tryparedoxin disulfide. 2'-Deoxyribonucleoside diphosphate + Tryparedoxin disulfide + H2O <=> Ribonucleoside diphosphate + Tryparedoxin (R08363, EC 1.17.4.1). Catalysed by ribonucleoside-diphosphate reductase subunit M1: RnrL (108741396); ribonucleoside-diphosphate reductase subunit M2: RnrS (108743458).
  Trypanothione => Trypanothione disulfide. 2'-Deoxyribonucleoside diphosphate + Trypanothione disulfide + H2O <=> Ribonucleoside diphosphate + Trypanothione (R08364, EC 1.17.4.1). Catalysed by ribonucleoside-diphosphate reductase subunit M1: RnrL; ribonucleoside-diphosphate reductase subunit M2: RnrS.
  NADP+ => NADPH. Isocitrate + NADP+ <=> 2-Oxoglutarate + CO2 + NADPH + H+ (R00267, EC 1.1.1.42). Catalysed by isocitrate dehydrogenase: Idh (108744391).
  NADP+ => NADPH. 6-Phospho-D-gluconate + NADP+ <=> D-Ribulose 5-phosphate + CO2 + NADPH + H+ (R01528, EC 1.1.1.44). Catalysed by 6-phosphogluconate dehydrogenase: 108742171, 112904623, 108742178.
  NADP+ => NADPH. beta-D-Glucose 6-phosphate + NADP+ <=> D-Glucono-1,5-lactone 6-phosphate + NADPH + H+ (R02736, EC 1.1.1.363, 1.1.1.49). Catalysed by glucose-6-phosphate 1-dehydrogenase: Zw (108737312).
  L-Ornithine => Putrescine. L-Ornithine <=> Putrescine + CO2 (R00670, EC 4.1.1.17). Catalysed by ornithine decarboxylase: 108740472.
  Putrescine => Spermidine. S-Adenosylmethioninamine + Putrescine <=> 5'-Methylthioadenosine + Spermidine (R01920, EC 2.5.1.16). Catalysed by spermidine synthase: 108745095.
  Cadaverine => Aminopropylcadaverine. S-Adenosylmethioninamine + Cadaverine <=> 5'-Methylthioadenosine + Aminopropylcadaverine (R08359, EC 2.5.1.16). Catalysed by spermidine synthase: 108745095.

The pathway described above: Glutathione metabolism - Agrilus planipennis (emerald ash borer)
KEGG pathway apln00480
Class: Metabolism > Metabolism of other amino acids

[Modules complete in this genome]
  Glutathione biosynthesis, glutamate => glutathione (M00118)
